Aromatic amino acid biosynthesis in Lentilitoribacter Alg239-R112

Genome GCF_900537175.1 (Alphaproteobacteria); 16 of 23 orthologous groups present.

- AroG2, 3-deoxy-D-arabino-heptulosonate 7-phosphate (DAHP) synthase (COG3200; EC 2.5.1.54): G3W54_RS07345 (WP_162652437.1, 457 aa)
  D-erythrose 4-phosphate + phosphoenolpyruvate + H2O = 7-phospho-2-dehydro-3-deoxy-D-arabino-heptonate + phosphate
- AroB, 3-dehydroquinate synthetase (COG0337; EC 4.2.3.4): G3W54_RS18480 (WP_162654765.1, 378 aa)
  7-phospho-2-dehydro-3-deoxy-D-arabino-heptonate = 3-dehydroquinate + phosphate
- AroQ, 3-dehydroquinate dehydratase (COG0757; EC 4.2.1.10): G3W54_RS14515 (WP_162653996.1, 146 aa)
  3-dehydroquinate = 3-dehydroshikimate + H2O
- AroE, Shikimate 5-dehydrogenase (COG0169; EC 1.1.1.25): G3W54_RS17565 (WP_162654604.1, 278 aa)
  shikimate + NADP(+) = 3-dehydroshikimate + NADPH + H(+)
- AroK, Shikimate kinase (COG0703; EC 2.7.1.71): G3W54_RS18475 (WP_162654764.1, 202 aa)
  shikimate + ATP = 3-phosphoshikimate + ADP + H(+)
- AroA, 5-enolpyruvylshikimate-3-phosphate synthase (COG0128; EC 2.5.1.19): G3W54_RS15985 (WP_162654266.1, 462 aa)
  3-phosphoshikimate + phosphoenolpyruvate = 5-O-(1-carboxyvinyl)-3-phosphoshikimate + phosphate
- AroC, Chorismate synthase (COG0082; EC 4.2.3.5): G3W54_RS04700 (WP_162651966.1, 369 aa)
  5-O-(1-carboxyvinyl)-3-phosphoshikimate = chorismate + phosphate
- PheA, Chorismate mutase (COG1605; EC 5.4.99.5): G3W54_RS11995 (WP_162653265.1, 96 aa)
  chorismate = prephenate
- PheA2, Prephenate dehydratase (COG0077; EC 4.2.1.51): G3W54_RS16685 (WP_162654390.1, 286 aa)
  prephenate + H(+) = 3-phenylpyruvate + CO2 + H2O
- TyrA, Prephenate dehydrogenase (COG0287; EC 1.3.1.12): G3W54_RS18555 (WP_162654779.1, 323 aa)
  prephenate + NAD(+) = 3-(4-hydroxyphenyl)pyruvate + CO2 + NADH
- TrpE, Anthranilate/para-aminobenzoate synthases component I (COG0147): G3W54_RS08920 (WP_162652717.1, 723 aa), G3W54_RS14805 (WP_162654049.1, 386 aa)
- PabA, Anthranilate/para-aminobenzoate synthase component II (glutamine amidotransferase) (COG0512): G3W54_RS08920 (WP_162652717.1, 723 aa)
- TrpD, Anthranilate phosphoribosyltransferase glycosyltransferase domain (COG0547; EC 2.4.2.18): G3W54_RS13855 (WP_162653846.1, 342 aa)
  N-(5-phospho-beta-D-ribosyl)anthranilate + diphosphate = 5-phospho-alpha-D-ribose 1-diphosphate + anthranilate
- TrpC, Indole-3-glycerol phosphate synthase (COG0134; EC 4.1.1.48): G3W54_RS13850 (WP_162653844.1, 270 aa)
  1-(2-carboxyphenylamino)-1-deoxy-D-ribulose 5-phosphate + H(+) = (1S,2R)-1-C-(indol-3-yl)glycerol 3-phosphate + CO2 + H2O
- TrpA, Tryptophan synthase alpha chain (COG0159; EC 4.2.1.20): G3W54_RS17380 (WP_162654573.1, 274 aa)
  (1S,2R)-1-C-(indol-3-yl)glycerol 3-phosphate + L-serine = D-glyceraldehyde 3-phosphate + L-tryptophan + H2O
- TrpB, Tryptophan synthase beta chain (COG0133; EC 4.2.1.20): G3W54_RS19325 (WP_244628000.1, 406 aa)
  (1S,2R)-1-C-(indol-3-yl)glycerol 3-phosphate + L-serine = D-glyceraldehyde 3-phosphate + L-tryptophan + H2O
Not found in this genome: AroGA (COG2876), AroG1 (COG0722), AroD (COG0710), AroK2 (COG1685), AroH (COG4401), TrpF (COG0135), TrpB2 (COG1350)
